L-valine biosynthesis in Mycobacterium simulans

Class: Amino-acid biosynthesis. Proteins placed by automatic annotation (unreviewed entries).

Sub-pathway: L-valine from pyruvate
Step 1 of 4: acetolactate synthase (EC 2.2.1.6). Genes: ilvB1 (MSIMFB_01629, A0A7Z7IIH6), ilvH (MSIMFB_01630, A0A7Z7IIK0), ilvG_1 (MSIMFB_01013, A0A7Z7IJ58), ilvG_2 (MSIMFB_02412, A0A7Z7IJY1), ilvG_3 (MSIMFB_02871, A0A7Z7IMH8), ilvB2 (MSIMFB_04896, A0A7Z7IPL1), ilvX (MSIMFB_04947, A0A7Z7IRX9), mdlC (MSIMFB_00850, A0A7Z7N888), alsS (MSIMFB_00400, A0A7Z7N8N0)
  2 pyruvate + H(+) = (2S)-2-acetolactate + CO2 [RHEA:25249]
Step 2 of 4: ketol-acid reductoisomerase (NADP(+)) (EC 1.1.1.86); ketol-acid reductoisomerase [NAD(P)(+)] (EC 1.1.1.383). Genes: ilvC (MSIMFB_01631, A0A7Z7IKE1)
  (2R)-2,3-dihydroxy-3-methylbutanoate + NADP(+) = (2S)-2-acetolactate + NADPH + H(+) [RHEA:22068]
  (2R,3R)-2,3-dihydroxy-3-methylpentanoate + NADP(+) = (S)-2-ethyl-2-hydroxy-3-oxobutanoate + NADPH + H(+) [RHEA:13493]
Step 3 of 4: dihydroxy-acid dehydratase (EC 4.2.1.9). Genes: ilvD (MSIMFB_00337, A0A7Z7N7R9)
  (2R)-2,3-dihydroxy-3-methylbutanoate = 3-methyl-2-oxobutanoate + H2O [RHEA:24809]
  (2R,3R)-2,3-dihydroxy-3-methylpentanoate = (S)-3-methyl-2-oxopentanoate + H2O [RHEA:27694]
Step 4 of 4: branched-chain-amino-acid transaminase (EC 2.6.1.42). Genes: ilvE (MSIMFB_03400, A0A7Z7NAP8)
  L-isoleucine + 2-oxoglutarate = (S)-3-methyl-2-oxopentanoate + L-glutamate [RHEA:24801]
  L-leucine + 2-oxoglutarate = 4-methyl-2-oxopentanoate + L-glutamate [RHEA:18321]
  L-valine + 2-oxoglutarate = 3-methyl-2-oxobutanoate + L-glutamate [RHEA:24813]
